MAPK signaling pathway - yeast in Lachancea thermotolerans
Subsystem of ecModel_batch_curated (Yeast-Species-GEMs, ec_Lachancea_thermotolerans_GEM), a genome-scale metabolic model of Lachancea thermotolerans. It holds 32 reactions and 12 genes.

reaction | equation | compartment | EC | gene rule | PMID
L-lactaldehyde:NADP+ 1-oxidoreductase | H+ + methylglyoxal + NADPH => (S)-lactaldehyde + NADP(+) | cytoplasm | 1.1.1.-, 1.1.1.21, 1.1.1.265, 1.1.1.283 | GRE3 or GRE2 | -
phosphatidylinositol 4-kinase (1-16:0, 2-16:1), cell envelope | ATP + 1-phosphatidyl-1D-myo-inositol (1-16:0, 2-16:1) => H+ + ADP + 1-phosphatidyl-1D-myo-inositol 4-phosphate (1-16:0, 2-16:1) | cell envelope | 2.7.1.67 | LSB6 or STT4 | -
PI 4-P 5-kinase (1-16:0, 2-16:1), cell envelope | ATP + 1-phosphatidyl-1D-myo-inositol 4-phosphate (1-16:0, 2-16:1) => H+ + ADP + 1-phosphatidyl-1D-myo-inositol 4,5-bisphosphate (1-16:0, 2-16:1) | cell envelope | 2.7.1.68 | MSS4 | -
phosphatidylinositol 4-kinase (1-16:1, 2-16:1), cell envelope | ATP + 1-phosphatidyl-1D-myo-inositol (1-16:1, 2-16:1) => H+ + ADP + 1-phosphatidyl-1D-myo-inositol 4-phosphate (1-16:1, 2-16:1) | cell envelope | 2.7.1.67 | LSB6 or STT4 | -
PI 4-P 5-kinase (1-16:1, 2-16:1), cell envelope | ATP + 1-phosphatidyl-1D-myo-inositol 4-phosphate (1-16:1, 2-16:1) => H+ + ADP + 1-phosphatidyl-1D-myo-inositol 4,5-bisphosphate (1-16:1, 2-16:1) | cell envelope | 2.7.1.68 | MSS4 | -
phosphatidylinositol 4-kinase (1-18:0, 2-16:1), cell envelope | ATP + 1-phosphatidyl-1D-myo-inositol (1-18:0, 2-16:1) => H+ + ADP + 1-phosphatidyl-1D-myo-inositol 4-phosphate (1-18:0, 2-16:1) | cell envelope | 2.7.1.67 | LSB6 or STT4 | -
PI 4-P 5-kinase (1-18:0, 2-16:1), cell envelope | ATP + 1-phosphatidyl-1D-myo-inositol 4-phosphate (1-18:0, 2-16:1) => H+ + ADP + 1-phosphatidyl-1D-myo-inositol 4,5-bisphosphate (1-18:0, 2-16:1) | cell envelope | 2.7.1.68 | MSS4 | -
phosphatidylinositol 4-kinase (1-18:1, 2-16:1), cell envelope | ATP + 1-phosphatidyl-1D-myo-inositol (1-18:1, 2-16:1) => H+ + ADP + 1-phosphatidyl-1D-myo-inositol 4-phosphate (1-18:1, 2-16:1) | cell envelope | 2.7.1.67 | LSB6 or STT4 | -
PI 4-P 5-kinase (1-18:1, 2-16:1), cell envelope | ATP + 1-phosphatidyl-1D-myo-inositol 4-phosphate (1-18:1, 2-16:1) => H+ + ADP + 1-phosphatidyl-1D-myo-inositol 4,5-bisphosphate (1-18:1, 2-16:1) | cell envelope | 2.7.1.68 | MSS4 | -
phosphatidylinositol 4-kinase (1-16:0, 2-18:1), cell envelope | ATP + 1-phosphatidyl-1D-myo-inositol (1-16:0, 2-18:1) => H+ + ADP + 1-phosphatidyl-1D-myo-inositol 4-phosphate (1-16:0, 2-18:1) | cell envelope | 2.7.1.67 | LSB6 or STT4 | -
PI 4-P 5-kinase (1-16:0, 2-18:1), cell envelope | ATP + 1-phosphatidyl-1D-myo-inositol 4-phosphate (1-16:0, 2-18:1) => H+ + ADP + 1-phosphatidyl-1D-myo-inositol 4,5-bisphosphate (1-16:0, 2-18:1) | cell envelope | 2.7.1.68 | MSS4 | -
phosphatidylinositol 4-kinase (1-16:1, 2-18:1), cell envelope | ATP + 1-phosphatidyl-1D-myo-inositol (1-16:1, 2-18:1) => H+ + ADP + 1-phosphatidyl-1D-myo-inositol 4-phosphate (1-16:1, 2-18:1) | cell envelope | 2.7.1.67 | LSB6 or STT4 | -
PI 4-P 5-kinase (1-16:1, 2-18:1), cell envelope | ATP + 1-phosphatidyl-1D-myo-inositol 4-phosphate (1-16:1, 2-18:1) => H+ + ADP + 1-phosphatidyl-1D-myo-inositol 4,5-bisphosphate (1-16:1, 2-18:1) | cell envelope | 2.7.1.68 | MSS4 | -
phosphatidylinositol 4-kinase (1-18:0, 2-18:1), cell envelope | ATP + 1-phosphatidyl-1D-myo-inositol (1-18:0, 2-18:1) => H+ + ADP + 1-phosphatidyl-1D-myo-inositol 4-phosphate (1-18:0, 2-18:1) | cell envelope | 2.7.1.67 | LSB6 or STT4 | -
PI 4-P 5-kinase (1-18:0, 2-18:1), cell envelope | ATP + 1-phosphatidyl-1D-myo-inositol 4-phosphate (1-18:0, 2-18:1) => H+ + ADP + 1-phosphatidyl-1D-myo-inositol 4,5-bisphosphate (1-18:0, 2-18:1) | cell envelope | 2.7.1.68 | MSS4 | -
phosphatidylinositol 4-kinase (1-18:1, 2-18:1), cell envelope | ATP + 1-phosphatidyl-1D-myo-inositol (1-18:1, 2-18:1) => H+ + ADP + 1-phosphatidyl-1D-myo-inositol 4-phosphate (1-18:1, 2-18:1) | cell envelope | 2.7.1.67 | LSB6 or STT4 | -
PI 4-P 5-kinase (1-18:1, 2-18:1), cell envelope | ATP + 1-phosphatidyl-1D-myo-inositol 4-phosphate (1-18:1, 2-18:1) => H+ + ADP + 1-phosphatidyl-1D-myo-inositol 4,5-bisphosphate (1-18:1, 2-18:1) | cell envelope | 2.7.1.68 | MSS4 | -
PI 4-P 5-kinase (1-16:0, 2-16:1), nucleus | ATP + 1-phosphatidyl-1D-myo-inositol 4-phosphate (1-16:0, 2-16:1) => ADP + H+ + 1-phosphatidyl-1D-myo-inositol 4,5-bisphosphate (1-16:0, 2-16:1) | nucleus | 2.7.1.68 | MSS4 | -
PI 4-P 5-kinase (1-16:1, 2-16:1), nucleus | ATP + 1-phosphatidyl-1D-myo-inositol 4-phosphate (1-16:1, 2-16:1) => ADP + H+ + 1-phosphatidyl-1D-myo-inositol 4,5-bisphosphate (1-16:1, 2-16:1) | nucleus | 2.7.1.68 | MSS4 | -
PI 4-P 5-kinase (1-18:0, 2-16:1), nucleus | ATP + 1-phosphatidyl-1D-myo-inositol 4-phosphate (1-18:0, 2-16:1) => ADP + H+ + 1-phosphatidyl-1D-myo-inositol 4,5-bisphosphate (1-18:0, 2-16:1) | nucleus | 2.7.1.68 | MSS4 | -
PI 4-P 5-kinase (1-18:1, 2-16:1), nucleus | ATP + 1-phosphatidyl-1D-myo-inositol 4-phosphate (1-18:1, 2-16:1) => ADP + H+ + 1-phosphatidyl-1D-myo-inositol 4,5-bisphosphate (1-18:1, 2-16:1) | nucleus | 2.7.1.68 | MSS4 | -
PI 4-P 5-kinase (1-16:0, 2-18:1), nucleus | ATP + 1-phosphatidyl-1D-myo-inositol 4-phosphate (1-16:0, 2-18:1) => ADP + H+ + 1-phosphatidyl-1D-myo-inositol 4,5-bisphosphate (1-16:0, 2-18:1) | nucleus | 2.7.1.68 | MSS4 | -
PI 4-P 5-kinase (1-16:1, 2-18:1), nucleus | ATP + 1-phosphatidyl-1D-myo-inositol 4-phosphate (1-16:1, 2-18:1) => ADP + H+ + 1-phosphatidyl-1D-myo-inositol 4,5-bisphosphate (1-16:1, 2-18:1) | nucleus | 2.7.1.68 | MSS4 | -
PI 4-P 5-kinase (1-18:0, 2-18:1), nucleus | ATP + 1-phosphatidyl-1D-myo-inositol 4-phosphate (1-18:0, 2-18:1) => ADP + H+ + 1-phosphatidyl-1D-myo-inositol 4,5-bisphosphate (1-18:0, 2-18:1) | nucleus | 2.7.1.68 | MSS4 | -
PI 4-P 5-kinase (1-18:1, 2-18:1), nucleus | ATP + 1-phosphatidyl-1D-myo-inositol 4-phosphate (1-18:1, 2-18:1) => ADP + H+ + 1-phosphatidyl-1D-myo-inositol 4,5-bisphosphate (1-18:1, 2-18:1) | nucleus | 2.7.1.68 | MSS4 | -
1,3-beta-glucan synthase (arm) | UDP-D-glucose => pmet_r_0005 | cytoplasm | - | GSC2 or FKS3 or (FKS1 and ELO2) | -
1,3-beta-glucan synthase (No1) | pmet_r_0005 [cytoplasm] + 2.0129e-05 prot_C5DNK3 [cytoplasm] => (1->3)-beta-D-glucan [cell envelope] + H+ [cytoplasm] + UDP [cytoplasm] | several | - | GSC2 | -
1,3-beta-glucan synthase (No2) | pmet_r_0005 [cytoplasm] + 2.0129e-05 prot_C5DKD4 [cytoplasm] => (1->3)-beta-D-glucan [cell envelope] + H+ [cytoplasm] + UDP [cytoplasm] | several | - | ELO2 | -
catalase (No1) | 2 hydrogen peroxide + 3.268e-10 prot_C5DLD8 => 2 H2O + oxygen | cytoplasm | - | CTT1 | -
catalase (No1) | 2 hydrogen peroxide [peroxisome] + 1.2346e-07 prot_C5DID4 [cytoplasm] => 2 H2O [peroxisome] + oxygen [peroxisome] | several | - | CTA1 | -
glycerol-3-phosphate dehydrogenase (NAD) (No1) | dihydroxyacetone phosphate + H+ + NADH + 7.1225e-07 prot_C5DKQ4 => glycerol 3-phosphate + NAD | cytoplasm | - | GPD2 | -
glycerol-3-phosphate dehydrogenase (NAD) (No1) | dihydroxyacetone phosphate [mitochondrion] + H+ [mitochondrion] + NADH [mitochondrion] + 7.1225e-07 prot_C5DKQ4 [cytoplasm] => glycerol 3-phosphate [mitochondrion] + NAD [mitochondrion] | several | - | GPD2 | -

Genes: GRE3, GRE2, LSB6, STT4, MSS4, GSC2, FKS3, FKS1, ELO2, CTT1, CTA1, GPD2